A KEGG organism pathway
Organism: Enterococcus thailandicus (Prokaryotes > Bacteria > Bacilli > Enterococcus)
Derived from the reference map by orthology, which does not show that the pathway is active here.

## Reactions
* Acrylamide => Acrylic acid. Acrylic acid + Ammonia <=> Acrylamide + H2O (R05551, EC 3.5.1.4). Catalysed by amidase: CK496_06670.
* 3-Vinylcatechol => 2-Hydroxy-6-oxoocta-2,4,7-trienoate. 3-Vinylcatechol + Oxygen <=> 2-Hydroxy-6-oxoocta-2,4,7-trienoate (R05404, EC 1.13.11.2). Catalysed by catechol 2,3-dioxygenase: CK496_01530, CK496_10550.
* 2-Phenylacetamide => Phenylacetic acid. 2-Phenylacetamide + H2O <=> Phenylacetic acid + Ammonia (R02540, EC 3.5.1.4). Catalysed by amidase: CK496_06670.

## Compounds on the reference map, across all species
Fumarate; Acetoacetate; (S)-Lactate; Acrylic acid; Homogentisate; 2-Hydroxy-2,4-pentadienoate; Phenylacetaldehyde; Lactoyl-CoA; Propenoyl-CoA; 4-Maleylacetoacetate; 4-Fumarylacetoacetate; Acrylamide; Acrylonitrile; 2-Phenylacetamide; 3-Hydroxyphenylacetate; 2-Hydroxyphenylacetate; Styrene; Styrene-cis-2,3-dihydrodiol; 3-Vinylcatechol; Phenylacetic acid; 2-Hydroxy-6-oxoocta-2,4,7-trienoate; Phenylacetonitrile; (Z)-Phenylacetaldehyde oxime; (S)-2-Phenyloxirane

This pathway is Styrene degradation - Enterococcus thailandicus.
KEGG pathway eth00643
Class: Metabolism > Xenobiotics biodegradation and metabolism

## Related pathways
* Citrate cycle (TCA cycle); Benzoate degradation; Pyruvate metabolism; Propanoate metabolism
